Hydrogen sulfide biosynthesis in Gordonia neofelifaecis NRRL B-59395

Class: Sulfur metabolism. Proteins placed by automatic annotation (unreviewed entries).

Sub-pathway: sulfite from sulfate
Step 1 of 3: sulfate adenylyltransferase (EC 2.7.7.4); adenylyl-sulfate kinase (EC 2.7.1.25). Genes: cysC (SCNU_08113, F1YIA8), cysC (SCNU_16533, F1YMZ9)
  sulfate + ATP + H(+) = adenosine 5'-phosphosulfate + diphosphate [RHEA:18133]
  adenosine 5'-phosphosulfate + ATP = 3'-phosphoadenylyl sulfate + ADP + H(+) [RHEA:24152]
